Target: A0A8I6GLQ3
Organism: Rattus norvegicus (translated from human by orthology)
Identifier: A0A8I6GLQ3

Regulation collected from pathway and interaction resources:
Signalling regulators without a cited paper, each acts on A0A8I6GLQ3: Cdk2 [HPRD, PhosphoSite, iPTMnet, phosphoELM]
E2f4 regulates transcription of A0A8I6GLQ3 [ARACNe-GTEx, HTRIdb, ReMap, DoRothEA confidence C; PMID 17531812]
Binding partners, no direction known: A0A0G2JUH9 [HINT, IntAct; PMID 25910212, 25416956]; A0A0G2K4U7 [HINT, HuRI, IntAct; PMID 25910212, 32296183]; A0A0G2K8J9 [HINT, HuRI; PMID 34133714]; A0A8I5ZTU1 [HINT, HuRI; PMID 34133714]; A0A8I5ZYG7 [HINT, HuRI, IntAct; PMID 25910212, 32296183]; A0A8I6A8L2 [HINT, IntAct; PMID 25910212, 25416956]; A0A8I6GE34 [HINT, HuRI; PMID 25910212]; A0A8I6GLQ3 [HINT, HuRI; PMID 16723661, 17412961, 21784869]; A6HRU0 [HINT, IntAct; PMID 25910212, 25416956]; A6J7U4 [HINT, Lit-BM-17; PMID 16723661, 19615732, 26496610, 33961781, 38778104]; A6JK76 [HINT, HuRI, IntAct; PMID 25910212, 25416956, 32296183]; A6K0B5 [HINT, HuRI, IntAct; PMID 25910212, 25416956, 31515488, 32296183]; A6K6N5 [HINT, IntAct; PMID 25910212, 25416956]; A6K7T7 [HINT, IntAct; PMID 25910212, 25416956]; Bicd2 [HINT, HuRI; PMID 34133714]; C1qtnf1 [HINT, HuRI, IntAct; PMID 25910212, 32296183]; Card14 [HuRI, IntAct; PMID 32296183]; Ccndbp1 [HuRI, IntAct; PMID 27107012, 32296183]; Cep70 [HINT, HuRI, IntAct; PMID 25910212, 25416956, 32296183]; D3ZNY7 [HINT, HuRI, IntAct; PMID 25910212, 25416956, 32296183]; F8WG62 [HINT, HuRI, IntAct; PMID 25910212, 27107012, 32296183]; Golga2 [HINT, IntAct; PMID 25910212, 25416956, 27107012, 32296183]; Jakmip2 [HINT, IntAct; PMID 25910212, 25416956, 27107012]; Khdrbs2 [HINT, IntAct; PMID 25910212, 25416956, 27107012]; Krt31 [HINT, HuRI; PMID 34133714]; Krt33a [HINT, HuRI; PMID 34133714]; Krt40 [HINT, IntAct; PMID 25910212, 25416956]; Krtap10-1 [HINT, HuRI, IntAct; PMID 25910212, 25416956, 32296183]; Krtap10-10l2 [HINT, HuRI, IntAct; PMID 25910212, 25416956, 32296183]; Krtap10-1l1 [HINT, HuRI, IntAct; PMID 25910212, 25416956, 32296183]
Binding partners, no direction known: Krtap10-8l1 [HINT, HuRI, IntAct; PMID 25910212, 25416956, 32296183]; Krtap10-9 [HINT, HuRI, IntAct; PMID 25910212, 25416956, 32296183]; LOC100359916 [HINT, HuRI, IntAct; PMID 25910212, 27107012, 32296183]; Ldoc1 [HINT, HuRI, IntAct; PMID 25910212, 25416956, 31515488, 32296183]; Mdfi [HINT, IntAct; PMID 25910212, 27107012]; Mid2 [HINT, HuRI, IntAct; PMID 25910212, 25416956, 32296183]; Mipol1 [HINT, IntAct; PMID 25910212, 25416956]; Mkrn3 [HINT, HuRI, IntAct; PMID 25910212, 25416956, 27107012, 32296183]; Pak5 [HINT, HuRI, IntAct; PMID 25910212, 32296183]; Pnma1 [HINT, HuRI, IntAct; PMID 25910212, 25416956, 27107012, 32296183]; Prpf6 [HINT, IntAct, Lit-BM-17; PMID 16723661, 28781166, 30315277, 30975767, 33961781, 38658629, 38778104, 22365833]; Pstpip1 [HINT, HuRI, IntAct; PMID 25910212, 25416956, 32296183]; Rbmx [HINT, HuRI, IntAct; PMID 25910212, 34133714, 32296183]; Ssx2ip [HINT, IntAct; PMID 25910212, 25416956]; Stx11 [HINT, IntAct; PMID 25910212, 25416956]; Tfip11 [HINT, HuRI, IntAct; PMID 25910212, 34133714, 25416956, 27107012, 31515488, 32296183]; Tle5 [HINT, HuRI, InnateDB, IntAct; PMID 25910212, 25416956, 27107012, 32296183]; Trim27 [HINT, IntAct; PMID 25910212, 25416956, 27107012]; Zfp647 [HINT, IntAct; PMID 25910212, 25416956]